Organism: Beta vulgaris
Source: MapMan bin assignment (PLAZA 5.0)

NAD-dependent (1):
EL10As4g23467

NADP-dependent (1):
EL10Ac2g04127

MapMan bin: Cellular respiration > glycolysis > cytosolic glycolysis > glyceraldehyde 3-phosphate dehydrogenase activities
Identifier: 2.1.1.4
Parent bin: Cellular respiration > glycolysis > cytosolic glycolysis
Child terms with annotated genes: Cellular respiration > glycolysis > cytosolic glycolysis > glyceraldehyde 3-phosphate dehydrogenase activities > NAD-dependent glyceraldehyde 3-phosphate dehydrogenase (1); Cellular respiration > glycolysis > cytosolic glycolysis > glyceraldehyde 3-phosphate dehydrogenase activities > NADP-dependent glyceraldehyde 3-phosphate dehydrogenase (1)
